# DNA damage response > base excision repair (BER)

Organism: Marchantia polymorpha
Source: MapMan bin assignment (PLAZA 5.0)

DNA damage response > base excision repair (BER) > formamidopyrimidine-DNA glycosylase (FPG1) (2):
- Mapoly0015s0062
- Mapoly0071s0039

DNA damage response > base excision repair (BER) > apurinic/apyrimidinic (AP) endonuclease activities (3):
- Mapoly0057s0088
- Mapoly0101s0017
- Mapoly0107s0007

DNA damage response > base excision repair (BER) > bifunctional glycosylase-lyase and endonuclease (NTH) (3):
Mapoly0058s0064, Mapoly0058s0067, Mapoly0058s0068

DNA damage response > base excision repair (BER) > oxoguanine DNA glycosylase (OGG1) (1):
Mapoly0066s0098

DNA damage response > base excision repair (BER) > methyladenine-DNA glycosylase (MAG) (1):
Mapoly0003s0280

DNA damage response > base excision repair (BER) > DNA ligase (LIG1) (1):
Mapoly0033s0129

DNA damage response > base excision repair (BER) > DNA phosphatase (ZDP) (1):
- Mapoly0056s0069

DNA damage response > base excision repair (BER) > DNA repair protein (XRCC1) (1):
Mapoly0044s0047

DNA damage response > base excision repair (BER) > flap structure-specific endonuclease (FEN1) (1):
- Mapoly0083s0081

DNA damage response > base excision repair (BER) > uracil repair DNA glycosylase (UNG) (1):
Mapoly0028s0106

Identifier: 14.5
Parent bin: DNA damage response
Child terms with annotated genes: DNA damage response > base excision repair (BER) > formamidopyrimidine-DNA glycosylase (FPG1) (2); DNA damage response > base excision repair (BER) > apurinic/apyrimidinic (AP) endonuclease activities (3); DNA damage response > base excision repair (BER) > bifunctional glycosylase-lyase and endonuclease (NTH) (3); DNA damage response > base excision repair (BER) > oxoguanine DNA glycosylase (OGG1) (1); DNA damage response > base excision repair (BER) > methyladenine-DNA glycosylase (MAG) (1); DNA damage response > base excision repair (BER) > DNA ligase (LIG1) (1); DNA damage response > base excision repair (BER) > DNA phosphatase (ZDP) (1); DNA damage response > base excision repair (BER) > DNA repair protein (XRCC1) (1); DNA damage response > base excision repair (BER) > flap structure-specific endonuclease (FEN1) (1); DNA damage response > base excision repair (BER) > uracil repair DNA glycosylase (UNG) (1)
